Tricarboxylic acid cycle in Desulfurococcus amylolyticus DSM 16532

Class: Carbohydrate metabolism. Proteins placed by automatic annotation (unreviewed entries).

Sub-pathway: succinate from succinyl-CoA (ligase route)
Step 1 of 1: succinate--CoA ligase (ADP-forming) (EC 6.2.1.5); succinate--CoA ligase (GDP-forming) (EC 6.2.1.4). Genes: sucD (Desfe_1155, I3XSV2), sucC (Desfe_1156, I3XSV3)
  succinate + ATP + CoA = succinyl-CoA + ADP + phosphate [RHEA:17661]
  GTP + succinate + CoA = succinyl-CoA + GDP + phosphate [RHEA:22120]
